Redox homeostasis > tocopherol biosynthesis > 4-hydroxyphenylpyruvate dioxygenase (HPPD)
Populus trichocarpa, MapMan bin assignment (PLAZA 5.0)

Identifier: 10.6.2
Parent bin: Redox homeostasis > tocopherol biosynthesis

Genes assigned to this bin (2):
- LOC7480718 (4-hydroxyphenylpyruvate dioxygenase)
- Potri.005G205200
